Organism: Sorghum bicolor
Source: MapMan bin assignment (PLAZA 5.0)

Genes assigned to this bin (1):
- LOC8079679 (pentatricopeptide repeat-containing protein At1g11290, chloroplastic)

MapMan bin: RNA processing > organelle machinery > RNA modification > C-to-U RNA editing > PPR-type RNA editing factor activities > RNA editing factor (CRR22)
Identifier: 16.11.3.3.4.45
Parent bin: RNA processing > organelle machinery > RNA modification > C-to-U RNA editing > PPR-type RNA editing factor activities
